Chromatin organisation > nucleosome remodeling > SWR1 chromatin remodeling complex
Chenopodium quinoa, MapMan bin assignment (PLAZA 5.0)

Identifier: 12.4.4
Parent bin: Chromatin organisation > nucleosome remodeling
Child terms with annotated genes: Chromatin organisation > nucleosome remodeling > SWR1 chromatin remodeling complex > ATPase component PIE1 (2); Chromatin organisation > nucleosome remodeling > SWR1 chromatin remodeling complex > component SWC2 (2); Chromatin organisation > nucleosome remodeling > SWR1 chromatin remodeling complex > component SWC6 (2); Chromatin organisation > nucleosome remodeling > SWR1 chromatin remodeling complex > helicase component RVB (4); Chromatin organisation > nucleosome remodeling > SWR1 chromatin remodeling complex > methylation reader component MBD9 (2); Chromatin organisation > nucleosome remodeling > SWR1 chromatin remodeling complex > SWR1/NuA4-complexes shared module (9)

Chromatin organisation > nucleosome remodeling > SWR1 chromatin remodeling complex > ATPase component PIE1 (2):
AUR62020910, LOC110711632

Chromatin organisation > nucleosome remodeling > SWR1 chromatin remodeling complex > component SWC2 (2):
- AUR62039766
- LOC110721913 (SWR1 complex subunit 2-like)

Chromatin organisation > nucleosome remodeling > SWR1 chromatin remodeling complex > component SWC6 (2):
AUR62009671, AUR62001872

Chromatin organisation > nucleosome remodeling > SWR1 chromatin remodeling complex > helicase component RVB (4):
LOC110734039, LOC110737826, LOC110732524, LOC110730198

Chromatin organisation > nucleosome remodeling > SWR1 chromatin remodeling complex > methylation reader component MBD9 (2):
- AUR62042408
- LOC110707577 (methyl-CpG-binding domain-containing protein 9-like)

Chromatin organisation > nucleosome remodeling > SWR1 chromatin remodeling complex > SWR1/NuA4-complexes shared module (9):
- LOC110732992 (SWR1-complex protein 4-like)
- LOC110739583 (transcription initiation factor TFIID subunit 14b-like)
- AUR62025878
- LOC110712867 (transcription initiation factor TFIID subunit 14b-like)
- LOC110697022 (transcription initiation factor TFIID subunit 14b-like)
- AUR62029850
- AUR62011755
- LOC110732787 (transcription initiation factor TFIID subunit 14b-like)
- AUR62043806
